A KEGG organism pathway
Organism: Mercenaria mercenaria (northern quahog) (Eukaryotes > Animals > other Protostomes > Mollusks)
Derived from the reference map by orthology, which does not show that the pathway is active here.

[Reactions]
Malonyl-[acp] methyl ester => 3-Ketoglutaryl-[acp] methyl ester. Malonyl-[acp] methyl ester + Malonyl-[acyl-carrier protein] <=> 3-Ketoglutaryl-[acp] methyl ester + CO2 + Acyl-carrier protein (R10115, EC 2.3.1.179). Catalysed by 3-oxoacyl-[acyl-carrier-protein] synthase II: 123533854.
Glutaryl-[acp] methyl ester => 3-Ketopimeloyl-[acp] methyl ester. Glutaryl-[acp] methyl ester + Malonyl-[acyl-carrier protein] <=> 3-Ketopimeloyl-[acp] methyl ester + CO2 + Acyl-carrier protein (R10119, EC 2.3.1.179). Catalysed by 3-oxoacyl-[acyl-carrier-protein] synthase II: 123533854.
Biotin => Biotinyl-5'-AMP. ATP + Biotin <=> Diphosphate + Biotinyl-5'-AMP (R01074, EC 6.3.4.10, 6.3.4.11, 6.3.4.15, 6.3.4.9). Catalysed by biotin---protein ligase: 123537203, 123552941.
Biotinyl-5'-AMP => Holo-[carboxylase]. Biotinyl-5'-AMP + Apo-[carboxylase] <=> AMP + Holo-[carboxylase] (R05145, EC 6.3.4.10, 6.3.4.11, 6.3.4.15, 6.3.4.9). Catalysed by biotin---protein ligase: 123537203, 123552941.

Name of this pathway: Biotin metabolism - Mercenaria mercenaria (northern quahog)
KEGG pathway mmer00780
Class: Metabolism > Metabolism of cofactors and vitamins
